MapMan bin: Vesicle trafficking > Golgi-ER retrograde trafficking > Coat protein I (COPI) coatomer machinery > coat protein complex > cargo adaptor F-subcomplex > subunit zeta
Species: Trochodendron aralioides
Database: MapMan bin assignment (PLAZA 5.0)
Identifier: 22.2.1.1.4.4
Parent bin: Vesicle trafficking > Golgi-ER retrograde trafficking > Coat protein I (COPI) coatomer machinery > coat protein complex > cargo adaptor F-subcomplex

Genes assigned to this bin (3):
- TAR383G0663
- TAR626G1401
- TAR629G1114
